# Protein biosynthesis > ribosome biogenesis > large ribosomal subunit (LSU) > LSU proteome > component RPL18a

Organism: Durio zibethinus
Source: MapMan bin assignment (PLAZA 5.0)

Genes assigned to this bin (4):
Duzib138G0616, Duzib160G0217, Duzib192G0879, Duzib235G1048

Identifier: 17.1.2.1.19
Parent bin: Protein biosynthesis > ribosome biogenesis > large ribosomal subunit (LSU) > LSU proteome
